One subsystem of EMBL GEMs Cellulophaga algicola DSM 14237, a genome-scale metabolic model of Cellulophaga algicola DSM 14237: 10 reactions and 9 genes.
The model file names no subsystems; reactions are grouped by the subsystem or pathway that their identifiers have in BiGG, VMH, KEGG or MetaCyc, so a group may be only a fragment of its pathway.

1. Acetate kinase, EC 2.7.2.15
   Acetate + ATP <-> Acetyl phosphate + ADP  (cytosol)
   Genes: WP_013551780.1

2. Phosphotransacetylase, EC 2.3.1.8
   Acetyl-CoA + Phosphate <-> Acetyl phosphate + CoA  (cytosol)
   Genes: WP_013551781.1

3. Acetyl-CoA synthetase, EC 6.2.1.1
   Acetate + ATP + CoA -> Acetyl-CoA + AMP + Diphosphate  (cytosol)
   Genes: WP_013551540.1

4. Aldose reductase (acetol)
   Acetol + H+ + NADPH -> (S)-Propane-1,2-diol + NADP+  (cytosol)

5. (S)-Malate:(acceptor) oxidoreductase, EC 1.1.5.4
   FAD + L-Malate -> FADH2 + Oxaloacetate  (cytosol)
   Genes: WP_013549353.1

6. D-Lactaldehyde NAD+ oxidoreductase (glutathione-formylating)
   Reduced glutathione + D-Lactaldehyde + NAD+ <-> H+ + (R)-S-Lactoylglutathione + NADH  (cytosol)
   Genes: WP_013551755.1

7. D-lactate dehydrogenase, EC 1.1.1.28
   D-Lactate + NAD+ <-> H+ + NADH + Pyruvate  (cytosol)
   Genes: WP_013551702.1

8. Sodium transport out via ABC system, EC 3.6.3.15, 3.6.3.7
   ATP [cytosol] + H2O [cytosol] + Sodium [cytosol] -> ADP [cytosol] + H+ [cytosol] + Phosphate [cytosol] + Sodium [extracellular space]
   Genes: WP_013550842.1 and WP_013550843.1

9. Alcohol dehydrogenase  reverse rxn  acetaldehyde   ethanol, EC 1.1.1.71
   Acetaldehyde + H+ + NADH -> Ethanol + NAD+  (cytosol)
   Genes: WP_013551651.1

10. Alcohol dehydrogenase (ethanol), EC 1.1.1.71
   Ethanol + NAD+ <-> Acetaldehyde + H+ + NADH  (cytosol)
   Genes: WP_013551651.1 or WP_013551755.1

Subsystem: Pyruvate metabolism